Leukotriene B4 biosynthesis in Zalophus californianus

Class: Lipid metabolism. Proteins placed by automatic annotation (unreviewed entries).

Member: leukotriene-A4 hydrolase (EC 3.3.2.6). Genes: LTA4H (A0A6J2D1M3)
  leukotriene A4 + H2O = leukotriene B4 [RHEA:22324]
